Organism: Gracilibacillus halotolerans. Proteins placed by automatic annotation (unreviewed entries).

Sub-pathway: N(2)-acetyl-L-ornithine from L-glutamate
Step 1 of 4: amino-acid N-acetyltransferase (EC 2.3.1.1); glutamate N-acetyltransferase (EC 2.3.1.35). Genes: argJ (GGQ92_001282, A0A841RJ25)
  L-glutamate + acetyl-CoA = N-acetyl-L-glutamate + CoA + H(+) [RHEA:24292]
  N(2)-acetyl-L-ornithine + L-glutamate = N-acetyl-L-glutamate + L-ornithine [RHEA:15349]
Step 2 of 4: acetylglutamate kinase (EC 2.7.2.8). Genes: argB (GGQ92_001283, A0A841REP4)
  N-acetyl-L-glutamate + ATP = N-acetyl-L-glutamyl 5-phosphate + ADP [RHEA:14629]
Step 3 of 4: N-acetyl-gamma-glutamyl-phosphate reductase (EC 1.2.1.38). Genes: argC (GGQ92_001281, A0A841RPB4)
  N-acetyl-L-glutamate 5-semialdehyde + phosphate + NADP(+) = N-acetyl-L-glutamyl 5-phosphate + NADPH + H(+) [RHEA:21588]
Step 4 of 4: acetylornithine transaminase (EC 2.6.1.11). Genes: argD (GGQ92_001284, A0A841RIK3)
  N(2)-acetyl-L-ornithine + 2-oxoglutarate = N-acetyl-L-glutamate 5-semialdehyde + L-glutamate [RHEA:18049]

Sub-pathway: carbamoyl phosphate from bicarbonate
Step 1 of 1: carbamoyl-phosphate synthase (glutamine-hydrolyzing) (EC 6.3.5.5). Genes: carA (GGQ92_000147, A0A841RBU6), carA (GGQ92_001926, A0A841RP14)
  hydrogencarbonate + L-glutamine + 2 ATP + H2O = carbamoyl phosphate + L-glutamate + 2 ADP + phosphate + 2 H(+) [RHEA:18633]
  L-glutamine + H2O = L-glutamate + NH4(+) [RHEA:15889]
Step 1 of 1: carbamoyl-phosphate synthase (glutamine-hydrolyzing) (EC 6.3.5.5); carbamoyl-phosphate synthase (ammonia) (EC 6.3.4.16). Genes: carB (GGQ92_000148, A0A841RFL7), carB (GGQ92_001925, A0A841RPN4)
  hydrogencarbonate + L-glutamine + 2 ATP + H2O = carbamoyl phosphate + L-glutamate + 2 ADP + phosphate + 2 H(+) [RHEA:18633]
  hydrogencarbonate + NH4(+) + 2 ATP = carbamoyl phosphate + 2 ADP + phosphate + 2 H(+) [RHEA:18029]

Sub-pathway: L-arginine from L-ornithine and carbamoyl phosphate
Step 2 of 3: argininosuccinate synthase (EC 6.3.4.5). Genes: argG (GGQ92_001928, A0A841RRA8)
  L-citrulline + L-aspartate + ATP = 2-(N(omega)-L-arginino)succinate + AMP + diphosphate + H(+) [RHEA:10932]
Step 3 of 3: argininosuccinate lyase (EC 4.3.2.1). Genes: argH (GGQ92_001927, A0A841RMP1)
  2-(N(omega)-L-arginino)succinate = fumarate + L-arginine [RHEA:24020]

Not placed at a step:
Other members. Genes: argR (GGQ92_000511, A0A841RLA4)

Pathway: L-arginine biosynthesis (amino-acid biosynthesis) in Gracilibacillus halotolerans.
